Organism: Marinithermus hydrothermalis DSM 14884, genome GCF_000195335.1 (Deinococcota); 12 of 12 orthologous groups of one pathway present.

- ArgA, N-acetylglutamate synthase (COG1246; EC 2.3.1.1): MARKY_RS03950 (WP_013703580.1, 179 aa)
  L-glutamate + acetyl-CoA = N-acetyl-L-glutamate + CoA + H(+)
- ArgJ, Glutamate N-acetyltransferase (ornithine transacetylase) (COG1364; EC 2.3.1.1;EC 2.3.1.35): MARKY_RS08830 (WP_013704536.1, 380 aa)
  L-glutamate + acetyl-CoA = N-acetyl-L-glutamate + CoA + H(+); N(2)-acetyl-L-ornithine + L-glutamate = N-acetyl-L-glutamate + L-ornithine
- ArgB, N-acetylglutamate kinase (COG0548; EC 2.7.2.8): MARKY_RS02740 (WP_013703340.1, 246 aa), MARKY_RS03395 (WP_245526789.1, 275 aa)
  N-acetyl-L-glutamate + ATP = N-acetyl-L-glutamyl 5-phosphate + ADP
- ArgC, N-acetyl-gamma-glutamylphosphate reductase (COG0002; EC 1.2.1.38): MARKY_RS03400 (WP_013703469.1, 346 aa), MARKY_RS08835 (WP_013704537.1, 348 aa)
  N-acetyl-L-glutamate 5-semialdehyde + phosphate + NADP(+) = N-acetyl-L-glutamyl 5-phosphate + NADPH + H(+)
- ArgD, Acetylornithine aminotransferase (COG0160; EC 2.6.1.11): MARKY_RS05405 (WP_013703869.1, 441 aa)
  N(2)-acetyl-L-ornithine + 2-oxoglutarate = N-acetyl-L-glutamate 5-semialdehyde + L-glutamate
- ArgD, Acetylornithine aminotransferase (COG4992; EC 2.6.1.11;EC 2.6.1.17): MARKY_RS03390 (WP_013703467.1, 386 aa), MARKY_RS05810 (WP_013703949.1, 412 aa)
  N(2)-acetyl-L-ornithine + 2-oxoglutarate = N-acetyl-L-glutamate 5-semialdehyde + L-glutamate; N-succinyl-(2S,6S)-2,6-diaminopimelate + 2-oxoglutarate = (S)-2-succinylamino-6-oxoheptanedioate + L-glutamate
- ArgE, Acetylornithine deacetylase (COG0624; EC 3.5.1.16): MARKY_RS03380 (WP_013703465.1, 356 aa), MARKY_RS03970 (WP_013703584.1, 446 aa), MARKY_RS06290 (WP_013704043.1, 442 aa), MARKY_RS07940 (WP_013704357.1, 343 aa), MARKY_RS09020 (WP_013704573.1, 369 aa), MARKY_RS09805 (WP_013704728.1, 369 aa)
  N(2)-acetyl-L-ornithine + H2O = L-ornithine + acetate
- CarA, Carbamoylphosphate synthase small subunit (COG0505; EC 6.3.5.5): MARKY_RS03955 (WP_013703581.1, 388 aa)
  hydrogencarbonate + L-glutamine + 2 ATP + H2O = carbamoyl phosphate + L-glutamate + 2 ADP + phosphate + 2 H(+)
- CarB, Carbamoylphosphate synthase large subunit (COG0458; EC 6.3.5.5): MARKY_RS07615 (WP_013704294.1, 1030 aa)
  hydrogencarbonate + L-glutamine + 2 ATP + H2O = carbamoyl phosphate + L-glutamate + 2 ADP + phosphate + 2 H(+)
- ArgF, Ornithine carbamoyltransferase (COG0078; EC 2.1.3.3): MARKY_RS08840 (WP_013704538.1, 301 aa)
  carbamoyl phosphate + L-ornithine = L-citrulline + phosphate + H(+)
- ArgG, Argininosuccinate synthase (COG0137; EC 6.3.4.5): MARKY_RS03940 (WP_013703578.1, 398 aa)
  L-citrulline + L-aspartate + ATP = 2-(N(omega)-L-arginino)succinate + AMP + diphosphate + H(+)
- ArgH, Argininosuccinate lyase (COG0165; EC 4.3.2.1): MARKY_RS03945 (WP_013703579.1, 470 aa)
  2-(N(omega)-L-arginino)succinate = fumarate + L-arginine

Pathway or system: Arginine biosynthesis.
